Heme A biosynthesis in Lysinibacillus telephonicus

Class: Porphyrin-containing compound metabolism. Proteins placed by automatic annotation (unreviewed entries).

Sub-pathway: heme A from heme O
Step 1 of 1: heme a synthase (EC 1.17.99.9). Genes: ctaA (EKG35_03335, A0A3S0JTU4)
  Fe(II)-heme o + 2 A + H2O = Fe(II)-heme a + 2 AH2 [RHEA:63388]
